Alanine, aspartate and glutamate metabolism - Pseudomonas hygromyciniae
KEGG pathway phyg00250
Organism: Pseudomonas hygromyciniae (Prokaryotes > Bacteria > other Gammaproteobacteria > Pseudomonas)
Projected from a reference pathway through KEGG orthologs, so not all of it need apply to this organism.
Only part of this genome's gene assignments is listed here.
Class: Metabolism > Amino acid metabolism

## GABA (gamma-Aminobutyrate) shunt (module M00027, partly present)
1) L-Glutamate => 4-Aminobutanoate. Reaction R00261.
2) 4-Aminobutanoate <=> Succinate semialdehyde. 4-Aminobutanoate + 2-Oxoglutarate <=> Succinate semialdehyde + L-Glutamate (R01648, EC 2.6.1.19). Catalysed by 4-aminobutyrate aminotransferase / (S)-3-amino-2-methylpropionate transaminase / 5-aminovalerate transaminase: JTY93_21190; 5-aminovalerate/4-aminobutyrate aminotransferase: gabT (JTY93_00835).
3) Succinate semialdehyde => Succinate. Succinate semialdehyde + NAD+ + H2O <=> Succinate + NADH + H+ (R00713, EC 1.2.1.16). Catalysed by succinate-semialdehyde dehydrogenase / glutarate-semialdehyde dehydrogenase: gabD (JTY93_00830). Alternatively: Succinate semialdehyde + NADP+ + H2O <=> Succinate + NADPH + H+ (R00714, EC 1.2.1.16, 1.2.1.79). Catalysed by succinate-semialdehyde dehydrogenase / glutarate-semialdehyde dehydrogenase: gabD.

## Further reactions
  L-Glutamate <=> Ammonia + 2-Oxoglutarate. L-Glutamate + NADP+ + H2O <=> 2-Oxoglutarate + Ammonia + NADPH + H+ (R00248, EC 1.4.1.13, 1.4.1.4). Catalysed by glutamate dehydrogenase (NADP+): gdhA (JTY93_22820); glutamate synthase (NADPH) large chain: gltB (JTY93_01895).
  L-Glutamine + 2-Oxoglutarate => L-Glutamate. 2 L-Glutamate + NADP+ <=> L-Glutamine + 2-Oxoglutarate + NADPH + H+ (R00114, EC 1.4.1.13). Catalysed by glutamate synthase (NADPH) large chain: gltB.
  L-Glutamine => Ammonia + L-Glutamate. L-Glutamine + H2O <=> L-Glutamate + Ammonia (R00256, EC 6.3.5.5). Catalysed by carbamoyl-phosphate synthase large subunit: carB (JTY93_03610); carbamoyl-phosphate synthase small subunit: carA (JTY93_03605).
  L-Glutamine => Carbamoyl phosphate. 2 ATP + L-Glutamine + HCO3- + H2O <=> 2 ADP + Orthophosphate + L-Glutamate + Carbamoyl phosphate (R00575, EC 6.3.5.5). Catalysed by carbamoyl-phosphate synthase large subunit: carB; carbamoyl-phosphate synthase small subunit: carA.
  L-Glutamine => 5-Phosphoribosylamine. 5-Phosphoribosylamine + Diphosphate + L-Glutamate <=> L-Glutamine + 5-Phospho-alpha-D-ribose 1-diphosphate + H2O (R01072, EC 2.4.2.14). Catalysed by amidophosphoribosyltransferase: purF (JTY93_17500).
  (S)-1-Pyrroline-5-carboxylate <=> L-Glutamate. (S)-1-Pyrroline-5-carboxylate + NAD+ + 2 H2O <=> L-Glutamate + NADH + H+ (R00707, EC 1.2.1.88). Catalysed by RHH-type transcriptional regulator, proline utilization regulon repressor / proline dehydrogenase / delta 1-pyrroline-5-carboxylate dehydrogenase: putA (JTY93_02075).
  (S)-1-Pyrroline-5-carboxylate <=> L-Glutamate. (S)-1-Pyrroline-5-carboxylate + NADP+ + 2 H2O <=> L-Glutamate + NADPH + H+ (R00708, EC 1.2.1.88). Catalysed by RHH-type transcriptional regulator, proline utilization regulon repressor / proline dehydrogenase / delta 1-pyrroline-5-carboxylate dehydrogenase: putA.
  L-Alanine <=> Pyruvate. L-Alanine + 2-Oxoglutarate <=> Pyruvate + L-Glutamate (R00258, EC 2.6.1.2). Catalysed by alanine-synthesizing transaminase: JTY93_09320.
  L-Aspartate <=> Oxaloacetate. L-Aspartate + 2-Oxoglutarate <=> Oxaloacetate + L-Glutamate (R00355, EC 2.6.1.1). Catalysed by aspartate aminotransferase: JTY93_07440.
  L-Aspartate => Oxaloacetate. L-Aspartate + H2O + Oxygen <=> Oxaloacetate + Ammonia + Hydrogen peroxide (R00357, EC 1.4.3.16). Catalysed by L-aspartate oxidase: nadB (JTY93_06560).
  L-Aspartate => Fumarate. L-Aspartate <=> Fumarate + Ammonia (R00490, EC 4.3.1.1). Catalysed by aspartate ammonia-lyase: aspA (JTY93_26955).
  N6-(1,2-Dicarboxyethyl)-AMP => Fumarate. N6-(1,2-Dicarboxyethyl)-AMP <=> Fumarate + AMP (R01083, EC 4.3.2.2). Catalysed by adenylosuccinate lyase: purB (JTY93_15795).
  N-(L-Arginino)succinate => Fumarate. N-(L-Arginino)succinate <=> Fumarate + L-Arginine (R01086, EC 4.3.2.1). Catalysed by argininosuccinate lyase: argH (JTY93_26415).
